Path2Models BMID000000140317: Pyruvate metabolism
Organism: Equus caballus
36 reactions and 52 genes.
The model assigns no subsystems; reactions are grouped by the KEGG pathway of their KEGG reaction, so a group may be only a fragment of its pathway. Arrows are two-way because the pipeline did not curate directions.

reaction | equation | compartment | EC | gene rule | PMID
Succinate:ubiquinone oxidoreductase | succinate(2-) + Ubiquinone <-> Ubiquinol + fumarate(2-) | intracellular | 1.3.5.1 | SDHA or SDHB or SDHC or SDHD | -
(S)-malate hydro-lyase (fumarate-forming) | H2O + fumarate(2-) <-> (S)-malate | intracellular | 4.2.1.2 | FH | -
(S)-malate:NAD+ oxidoreductase | H(+) + NADH(2-) + oxaloacetate <-> NAD(+) + (S)-malate | intracellular | 1.1.1.299, 1.1.1.37, 1.1.1.38 | MDH1 or MDH2 | -
(S)-malate:NAD+ oxidoreductase (decarboxylating) | NAD(+) + (S)-malate <-> NADH(2-) + CO(2) + pyruvate | intracellular | 1.1.1.38, 1.1.1.39, 1.1.1.40, 4.1.1.3 | ME2 or ME3 or ME1 | -
pyruvate:thiamin diphosphate acetaldehydetransferase (decarboxylating) | H(+) + H(+) + pyruvate + Thiamine diphosphate <-> CO(2) + 2-Hydroxyethyl-ThPP | intracellular | 1.2.4.1, 2.2.1.6, 4.1.1.1 | PDHB or PDHA1 | -
R03270 | H(+) + [Dihydrolipoyllysine-residue acetyltransferase] S-acetyldihydrolipoyllysine + Thiamine diphosphate <-> 2-Hydroxyethyl-ThPP + Enzyme N6-(lipoyl)lysine | intracellular | 1.2.4.1 | PDHB or PDHA1 | -
enzyme N6-(dihydrolipoyl)lysine:NAD+ oxidoreductase | H(+) + NADH(2-) + Enzyme N6-(lipoyl)lysine <-> dihydrolipoylprotein + NAD(+) | intracellular | 1.8.1.4 | DLD or OGDHL or DLST or OGDH | -
acetyl-CoA:enzyme N6-(dihydrolipoyl)lysine S-acetyltransferase | dihydrolipoylprotein + acetyl-CoA(4-) <-> CoA + [Dihydrolipoyllysine-residue acetyltransferase] S-acetyldihydrolipoyllysine | intracellular | 2.3.1.12 | DLAT | -
Acetaldehyde:NAD+ oxidoreductase | H2O + acetaldehyde + NAD(+) <-> 2 H(+) + NADH(2-) + acetate | intracellular | 1.17.1.4, 1.2.1.18, 1.2.1.19, 1.2.1.21, 1.2.1.22, 1.2.1.24, 1.2.1.28, 1.2.1.3, 1.2.1.31, 1.2.1.32, 1.2.1.36, 1.2.1.39, 1.2.1.41, 1.2.1.46, 1.2.1.47, 1.2.1.48, 1.2.1.5, 1.2.1.69, 1.2.1.8, 1.5.1.12 | ALDH1B1 or ALDH2 or ALDH9A1 or ALDH7A1 or ALDH3A2 or ALDH3B1 or ALDH1A3 | -
Acetaldehyde:NADP+ oxidoreductase | H2O + NADP(+) + acetaldehyde <-> 2 H(+) + acetate + NADPH | intracellular | 1.2.1.3, 1.2.1.4, 1.2.1.5 | ALDH3B1 or ALDH1A3 or ALDH1B1 or ALDH2 or ALDH9A1 or ALDH7A1 or ALDH3A2 | -
Acetyl-CoA hydrolase | H2O + acetyl-CoA(4-) <-> H(+) + CoA + acetate | intracellular | 3.1.2.1 | ACOT12 | -
ATP:acetate adenylyltransferase | H(+) + acetate + ATP <-> diphosphate(3-) + acetyl AMP | intracellular | 6.2.1.1 | ACSS2 or ACSS1 | -
acetyl adenylate:CoA acetyltransferase | H(+) + AMP + acetyl-CoA(4-) <-> CoA + acetyl AMP | intracellular | 6.2.1.1 | ACSS2 or ACSS1 | -
Acetyl phosphate phosphohydrolase | H2O + acetyl phosphate(2-) <-> H(+) + acetate + phosphate | intracellular | 3.6.1.7 | ACYP1 or ACYP2 | -
Acetate:CoA ligase (ADP-forming) | CoA + acetate + ATP <-> acetyl-CoA(4-) + ADP + phosphate | intracellular | 6.2.1.13 | ACSS2 or ACSS1 | -
Acetyl-CoA:acetyl-CoA C-acetyltransferase | CoA + acetoacetyl-CoA(4-) <-> 2 acetyl-CoA(4-) | intracellular | 2.3.1.16, 2.3.1.9 | ACAT2 or ACAT1 | -
Acetyl-CoA:carbon-dioxide ligase (ADP-forming) | H(+) + malonyl-CoA(5-) + ADP + phosphate <-> acetyl-CoA(4-) + ATP + bicarbonate | intracellular | 6.4.1.2 | ACACB or ACACA | -
Pyruvate:carbon-dioxide ligase (ADP-forming) | pyruvate + ATP + bicarbonate <-> H(+) + oxaloacetate + ADP + phosphate | intracellular | 6.4.1.1 | PC | -
GTP:oxaloacetate carboxy-lyase (adding GTP;phosphoenolpyruvate-forming) | H(+) + oxaloacetate + GTP <-> CO(2) + GDP(2-) + phosphoenolpyruvate | intracellular | 4.1.1.32 | PCK2 or PCK1 | -
ITP:oxaloacetate carboxy-lyase (adding ITP; phosphoenolpyruvate-forming) | H(+) + CO(2) + phosphoenolpyruvate + IDP <-> ITP(3-) + oxaloacetate | intracellular | 4.1.1.32, 4.1.1.49 | PCK2 or PCK1 | -
(S)-Lactate:oxaloacetate oxidoreductase | pyruvate + (S)-malate <-> (S)-lactate + oxaloacetate | intracellular | 1.1.99.7 | LDHB or LDHA or LDHC | -
(S)-Lactate:NAD+ oxidoreductase | H(+) + NADH(2-) + pyruvate <-> (S)-lactate + NAD(+) | intracellular | 1.1.1.27 | LDHB or LDHA or LDHC | -
(S)-Lactate:ferricytochrome-c 2-oxidoreductase | 2 H(+) + pyruvate + 2 ferrocytochrome c <-> (S)-lactate + 2 ferricytochrome c | intracellular | 1.1.2.3 | LDHB or LDHA or LDHC | -
(R)-Lactate:ferricytochrome-c 2-oxidoreductase | 2 H(+) + pyruvate + 2 ferrocytochrome c <-> 2 ferricytochrome c + (R)-lactate | intracellular | 1.1.2.4 | LDHD | -
(R)-S-Lactoylglutathione hydrolase | H(+) + (R)-lactate + glutathione <-> (R)-S-lactoylglutathionate(1-) + H2O | intracellular | 3.1.2.6 | HAGHL or HAGH | -
(R)-S-Lactoylglutathione methylglyoxal-lyase (isomerizing) | methylglyoxal + glutathione <-> (R)-S-lactoylglutathionate(1-) | intracellular | 4.4.1.5 | GLO1 | -
(R)-Lactaldehyde:NAD+ oxidoreductase | H(+) + NADH(2-) + methylglyoxal <-> NAD(+) + (R)-lactaldehyde | intracellular | 1.1.1.21, 1.1.1.78, 1.1.1.79 | GRHPR | -
ATP:oxaloacetate carboxy-lyase (transphosphorylating;phosphoenolpyruvate-forming) | CO(2) + ADP + phosphoenolpyruvate <-> ATP + oxaloacetate | intracellular | 4.1.1.49 | PCK2 or PCK1 | -
phosphate:oxaloacetate carboxy-lyase (adding phosphate;phosphoenolpyruvate-forming) | H(+) + oxaloacetate + phosphate <-> CO(2) + H2O + phosphoenolpyruvate | intracellular | 4.1.1.31 | PCK2 or PCK1 | -
(S)-Malate:NADP+ oxidoreductase(oxaloacetate-decarboxylating) | CO(2) + pyruvate + NADPH <-> NADP(+) + (S)-malate | intracellular | 1.1.1.38, 1.1.1.39, 1.1.1.40, 4.1.1.3 | ME3 or ME1 | -
pyruvate:ferredoxin 2-oxidoreductase (CoA-acetylating) | H(+) + CO(2) + reduced ferredoxin + acetyl-CoA(4-) <-> CoA + oxidized ferredoxin + pyruvate | intracellular | 1.2.7.-, 1.2.7.1 | PDHB or DLD or PDHA1 or PDHX or DLAT | -
ATP:pyruvate 2-O-phosphotransferase | pyruvate + ATP <-> H(+) + ADP + phosphoenolpyruvate | intracellular | 2.7.1.40 | PKLR or PKM or NME7 or NME5 or NME6 or NME1 or NME2 | -
NTP:pyruvate O2-phosphotransferase | pyruvate + ribonucleoside triphosphate <-> ribonucleoside diphosphate + phosphoenolpyruvate | intracellular | 2.7.1.40 | PKLR or PKM | -
ATP:pyruvate,water phosphotransferase | H2O + pyruvate + ATP <-> 2 H(+) + AMP + phosphoenolpyruvate + phosphate | intracellular | 2.7.9.2 | PKLR or PKM | -
Acetyl-CoA:formate C-acetyltransferase | CoA + pyruvate <-> acetyl-CoA(4-) + formate | intracellular | 1.97.1.4, 2.3.1.54 | PDHB or DLD or PDHA1 or PDHX or DLAT | -
oxaloacetate carboxy-lyase (pyruvate-forming) | H(+) + oxaloacetate <-> CO(2) + pyruvate | intracellular | 1.1.1.38, 1.1.1.40, 4.1.1.-, 4.1.1.3 | PC | -

Genes: ALDH1B1, ALDH2, ALDH9A1, ALDH7A1, ALDH3A2, ALDH3B1, ALDH1A3, PDHB, PDHA1, DLAT, LDHB, LDHA, LDHC, PKLR, PKM, NME7, NME5, NME6, NME1, NME2, DLD, OGDHL, DLST, OGDH, PCK2, PCK1, SDHA, SDHB, SDHC, SDHD, FH, MDH1, MDH2, PC, ACAT2, ACAT1, GLO1, LDHD, HAGHL, HAGH, ME2, ME3, ME1, ACSS2, ACSS1, ACOT12, ACACB, ACACA, GRHPR, ACYP1, ACYP2, PDHX